Leishmaniasis - Hylobates moloch (silvery gibbon)
KEGG pathway hmh05140
Organism: Hylobates moloch (silvery gibbon) (Eukaryotes > Animals > Mammals > Primates)
The steps and any description are KEGG's general ones. This genome's genes are matched to them by orthology.
Class: Human Diseases > Infectious disease: parasitic

Leishmania is an intracellular protozoan parasite of macrophages that causes visceral, mucosal, and cutaneous diseases. The parasite is transmitted to humans by sandflies, where they survive and proliferate intracellularly by deactivating the macrophage. Successful infection of Leishmania is achieved by alteration of signaling events in the host cell, leading to enhanced production of the autoinhibitory molecules like TGF-beta and decreased induction of cytokines such as IL12 for protective immunity. Nitric oxide production is also inhibited. In addition, defective expression of major histocompatibility complex (MHC) genes silences subsequent T cell activation mediated by macrophages, resulting in abnormal immune responses.

Interactions and regulation (reference wiring, genes placed by orthology):
  Key: -> activation, -| inhibition, => induced expression, =| repressed expression, --- binding, -+- dissociation, ..> indirect effect, -/- lost interaction, ... state change.
  TLR4/TLR2 -> MYD88
  TLR4/TLR2 -> NOS2 (indirect effect)
  MYD88 -> IRAK1/IRAK4
  IRAK1/IRAK4 -> TRAF6
  TRAF6 -> the complex of TAB1/116463159 [MAP3K7IP2]/116463202 [MAP3K7IP2] + MAP3K7
  the complex of TAB1/116463159 [MAP3K7IP2]/116463202 [MAP3K7IP2] + MAP3K7 -> NFKBIB/NFKBIA (phosphorylation, indirect effect)
  NFKBIB/NFKBIA -+- NFKB1/RELA
  NFKB1/RELA => IL1A; IL1B; IL12B/116463392 [IL12A]/116463424 [IL12A]; TNF
  NOS2 -> Nitric oxide
  IL4 -| NOS2 (indirect effect)
  IL10 -| NOS2 (indirect effect)
  C3 --- ITGAM/ITGB2
  ITGAM/ITGB2 -> PTGS2 (indirect effect)
  PTGS2 -> Prostaglandin E2
  TGFB1/TGFB2/TGFB3 -| NOS2 (indirect effect)
  FCGR1A/FCGR2A/116473327 [FCGR3] -> MAPK12 group (MAPK12, MAPK11, MAPK14, MAPK13); PTGS2 (indirect effect)
  MAPK12 group => NOS2; IL12B/116463392 [IL12A]/116463424 [IL12A]
  EEF1A2 group (EEF1A2, EEF1A1, 116465640 [EEF1A], 116478631 [EEF1A], 116481390 [EEF1A]) -> PTPN6
  PTPN6 -| MAPK1/MAPK3; JAK1/JAK2 (dephosphorylation)
  MAPK1/MAPK3 -> ELK1; JUN (phosphorylation)
  ELK1 => FOS
  JAK1/JAK2 -> STAT1 (phosphorylation)
  STAT1 => NOS2; IL12B/116463392 [IL12A]/116463424 [IL12A]; 116460144 [MHC2] group (116460144 [MHC2], 116460248 [MHC2], 116460249 [MHC2], 116460315 [MHC2], 116460316 [MHC2], 116460317 [MHC2], 116460318 [MHC2], 116460319 [MHC2], 116460327 [MHC2], 116460328 [MHC2], 116460329 [MHC2], 116460331 [MHC2], 116460420 [MHC2])
  N-Acylsphingosine -| PRKCB
  N-Acylsphingosine -| MAPK1/MAPK3 (indirect effect)
  PRKCB -> the complex of NCF2 + NCF4 + NCF1
  PRKCB -> MAPK1/MAPK3 (phosphorylation)
  the complex of NCF2 + NCF4 + NCF1 -+- the complex of CYBB + 116470716 [CYBA]
  IFNG --- the complex of IFNGR1 + IFNGR2
  the complex of IFNGR1 + IFNGR2 --- JAK1/JAK2
  the complex of IFNGR1 + IFNGR2 => MARCKSL1 (indirect effect)

Genes:
  NFKB1 (116483343): nuclear factor NF-kappa-B p105 subunit isoform X1 [K02580]
  NFKBIB (116480724): NF-kappa-B inhibitor beta isoform X1 [K02581]
  TNF (116460115): tumor necrosis factor isoform X2 [K03156]
  TRAF6 (116476347): TNF receptor-associated factor 6 [K03175; EC 2.3.2.27]
  EEF1A2 (116461391): elongation factor 1-alpha 2 [K03231]
  116465640: elongation factor 1-alpha 2-like [K03231]
  EEF1A1 (116468893): elongation factor 1-alpha 1 [K03231]
  116478631: elongation factor 1-alpha 1-like [K03231]
  116481390: elongation factor 1-alpha 1-like [K03231]
  C3 (116478338): complement C3 [K03990]
  MAPK1 (116459126): mitogen-activated protein kinase 1 [K04371; EC 2.7.11.24]
  MAPK3 (116470222): mitogen-activated protein kinase 3 [K04371; EC 2.7.11.24]
  ELK1 (116465188): ETS domain-containing protein Elk-1 [K04375]
  FOS (116456218): protein c-Fos [K04379]
  IL1A (116483240): interleukin-1 alpha [K04383]
  TAB1 (116458812): TGF-beta-activated kinase 1 and MAP3K7-binding protein 1 isoform X2 [K04403]
  116463159: TAK1-binding protein 2 [K04404]
  116463202: TAK1-binding protein 2 [K04404]
  MAP3K7 (116469793): mitogen-activated protein kinase kinase kinase 7 isoform X1 [K04427; EC 2.7.11.25]
  MAPK12 (116458518): mitogen-activated protein kinase 12 isoform X2 [K04441; EC 2.7.11.24]
  MAPK11 (116458519): mitogen-activated protein kinase 11 isoform X1 [K04441; EC 2.7.11.24]
  MAPK14 (116459642): mitogen-activated protein kinase 14 isoform X1 [K04441; EC 2.7.11.24]
  MAPK13 (116459649): mitogen-activated protein kinase 13 [K04441; EC 2.7.11.24]
  JAK2 (116458453): tyrosine-protein kinase JAK2 [K04447; EC 2.7.10.2]
  JUN (116457363): transcription factor Jun [K04448]
  IL1B (116483283): interleukin-1 beta [K04519]
  IFNG (116479646): interferon gamma [K04687]
  MYD88 (116473667): myeloid differentiation primary response protein MyD88 isoform X1 [K04729]
  IRAK1 (116812171): interleukin-1 receptor-associated kinase 1 isoform X1 [K04730; EC 2.7.11.1]
  IRAK4 (116481090): interleukin-1 receptor-associated kinase 4 isoform X1 [K04733; EC 2.7.11.1]
  NFKBIA (116484638): NF-kappa-B inhibitor alpha [K04734]
  RELA (116469011): transcription factor p65 isoform X1 [K04735]
  IFNGR1 (116472865): interferon gamma receptor 1 isoform X1 [K05132]
  IFNGR2 (116482637): interferon gamma receptor 2 isoform X2 [K05133]
  116463392: interleukin-12 subunit alpha [K05406]
  116463424: interleukin-12 subunit alpha [K05406]
  IL12B (116471783): interleukin-12 subunit beta [K05425]
  IL4 (116470836): interleukin-4 isoform X1 [K05430]
  IL10 (116457671): interleukin-10 [K05443]
  PTPN6 (116472613): tyrosine-protein phosphatase non-receptor type 6 isoform X1 [K05697; EC 3.1.3.48]
  ITGB1 (116461858): integrin beta-1 [K05719]
  ITGAM (116470566): integrin alpha-M [K06461]
  116473327: LOW QUALITY PROTEIN: low affinity immunoglobulin gamma Fc region receptor III-A [K06463]
  ITGB2 (116482555): integrin beta-2 isoform X1 [K06464]
  FCGR2A (116473329): low affinity immunoglobulin gamma Fc region receptor II-a isoform X1 [K06472]
  ITGA4 (116810585): integrin alpha-4 [K06483]
  FCGR1A (116469507): high affinity immunoglobulin gamma Fc receptor I isoform X1 [K06498]
  116460144: HLA class II histocompatibility antigen, DO alpha chain [K06752]
  116460248: HLA class II histocompatibility antigen, DP alpha 1 chain [K06752]
  116460249: HLA class II histocompatibility antigen, DP beta 1 chain [K06752]
  116460315: HLA class II histocompatibility antigen, DQ beta 1 chain isoform X2 [K06752]
  116460316: HLA class II histocompatibility antigen, DRB1 beta chain [K06752]
  116460317: HLA class II histocompatibility antigen, DQ alpha 2 chain-like [K06752]
  116460318: HLA class II histocompatibility antigen, DQ alpha 1 chain-like [K06752]
  116460319: HLA class II histocompatibility antigen, DR alpha chain [K06752]
  116460327: HLA class II histocompatibility antigen, DQ alpha 2 chain [K06752]
  116460328: HLA class II histocompatibility antigen, DQ beta 2 chain isoform X1 [K06752]
  116460329: HLA class II histocompatibility antigen, DM beta chain [K06752]
  116460331: HLA class II histocompatibility antigen, DM alpha chain [K06752]
  116460420: HLA class II histocompatibility antigen, DO beta chain isoform X1 [K06752]
  116470716: cytochrome b-245 light chain [K08009]
  NCF2 (116457296): neutrophil cytosol factor 2 isoform X1 [K08010]
  NCF1 (116811495): neutrophil cytosol factor 1 [K08011]
  NCF4 (116458459): neutrophil cytosol factor 4 isoform X1 [K08012]
  TLR2 (116465400): toll-like receptor 2 [K10159]
  TLR4 (116475593): toll-like receptor 4 isoform X1 [K10160]
  JAK1 (116457829): tyrosine-protein kinase JAK1 isoform X1 [K11217; EC 2.7.10.2]
  STAT1 (116810529): signal transducer and activator of transcription 1-alpha/beta [K11220]
  PTGS2 (116457725): prostaglandin G/H synthase 2 [K11987; EC 1.14.99.1]
  NOS2 (116474634): nitric oxide synthase, inducible [K13241; EC 1.14.13.39]
  TGFB1 (116480647): transforming growth factor beta-1 proprotein [K13375]
  TGFB2 (116457529): transforming growth factor beta-2 proprotein isoform X1 [K13376]
  TGFB3 (116456166): transforming growth factor beta-3 proprotein [K13377]
  MARCKSL1 (116472880): MARCKS-related protein [K13536]
  PRKCB (116471147): protein kinase C beta type isoform X1 [K19662; EC 2.7.11.13]
  CYBB (116811598): cytochrome b-245 heavy chain isoform X1 [K21421; EC 1.-.-.-]
